Organism: Xylanimonas ulmi. Proteins placed by automatic annotation (unreviewed entries).

Other members. Genes: pup (EV386_0833, A0A4Q7LZ07), prcB (EV386_0834, A0A4Q7LZ10), prcA (EV386_0835, A0A4Q7M1B8), pafA (EV386_0836, A0A4Q7M2A4)

Pathway: proteasomal Pup-dependent pathway (protein degradation) in Xylanimonas ulmi.
